Organism: Cucumis sativus L.
Source: MapMan bin assignment (PLAZA 5.0)

Genes assigned to this bin (1):
- CsaV3_3G046340

MapMan bin: Protein translocation > chloroplast > outer envelope TOC translocation system > regulatory kinase (KOG1)
Identifier: 23.1.2.6
Parent bin: Protein translocation > chloroplast > outer envelope TOC translocation system
